Gut microbiome atlas model msp_0141: Pyrimidine metabolism
Organism: Blautia massiliensis (metagenomic species pangenome msp_0141)
48 reactions.
The model file names no subsystems; reactions are grouped by the subsystem or pathway that their identifiers have in BiGG, VMH, KEGG or MetaCyc, so a group may be only a fragment of its pathway.

reaction | equation | compartment | EC | gene rule | PMID
rxn00362: Cytidine-5'-monophosphate phosphoribo(deoxyribo)hydrolase | H2O + CMP <-> ribose-5-phosphate + Cytosine | cytosol | 3.2.2.10 | - | -
rxn01541: Cytidine ribohydrolase | H2O + Cytidine <-> D-Ribose + Cytosine | cytosol | 3.2.2.8 | - | -
rxn00363: Cytidine-5'-monophosphate phosphohydrolase | H2O + CMP -> Phosphate + H+ + Cytidine | cytosol | 3.1.3.5, 3.1.3.5 | - | -
rxn00365: ATP:cytidine 5'-phosphotransferase | ATP + Cytidine -> ADP + CMP | cytosol | 2.7.1.48 | - | -
rxn00368: UTP:cytidine 5'-phosphotransferase | UTP + Cytidine -> UDP + CMP | cytosol | 2.7.1.48 | - | -
rxn00369: GTP:cytidine 5'-phosphotransferase | GTP + Cytidine -> GDP + CMP | cytosol | 2.7.1.48 | - | -
rxn00707: ITP:cytidine 5'-phosphotransferase | ITP + Cytidine -> CMP + IDP | cytosol | 2.7.1.48 | - | -
rxn01368: Cytidine aminohydrolase | H2O + H+ + Cytidine -> NH3 + Uridine | cytosol | 3.5.4.5 | - | -
rxn00709: ATP:uridine 5'-phosphotransferase | ATP + Uridine -> ADP + UMP | cytosol | 2.7.1.48 | - | -
rxn00119: ATP:nucleoside-phosphate phosphotransferase | ATP + UMP <-> ADP + UDP | cytosol | 2.7.4.4, 2.7.4.14, 2.7.4.22, 2.7.4.- | - | -
rxn00708: Uridine 5'-monophosphate phosphohydrolase | H2O + UMP -> Phosphate + H+ + Uridine | cytosol | 3.1.3.5, 3.1.3.5 | - | -
rxn00712: UTP:uridine 5'-phosphotransferase | UTP + Uridine -> UDP + UMP | cytosol | 2.7.1.48 | - | -
rxn00710: Orotidine-5'-phosphate carboxy-lyase | H+ + Orotidylic acid <-> CO2 + UMP | cytosol | 4.1.1.23 | - | -
rxn00713: GTP:uridine 5'-phosphotransferase | GTP + Uridine -> GDP + UMP | cytosol | 2.7.1.48 | - | -
rxn00715: ITP:uridine 5'-phosphotransferase | ITP + Uridine -> IDP + UMP | cytosol | 2.7.1.48 | - | -
rxn01366: Uridine:orthophosphate ribosyltransferase | Phosphate + H+ + Uridine <-> Uracil + Ribose 1-phosphate | cytosol | 2.4.2.2, 2.4.2.3 | - | -
rxn00711: UMP:pyrophosphate phosphoribosyltransferase | Uracil + PRPP -> PPi + UMP | cytosol | 2.4.2.9 | - | -
rxn01799: deoxyuridine:orthophosphate 2-deoxy-D-ribosyltransferase | Phosphate + H+ + Deoxyuridine <-> Uracil + deoxyribose-1-phosphate | cytosol | 2.4.2.1, 2.4.2.4, 2.4.2.23, 2.4.2.2 | - | -
rxn01370: dGTP:uridine 5'-phosphotransferase | dGTP + Uridine -> UMP + dGDP | cytosol | 2.7.1.48 | - | -
rxn01679: dUTP:uridine 5'-phosphotransferase | Uridine + dUTP -> UMP + dUDP | cytosol | 2.7.1.48 | - | -
rxn01510: dGTP:cytidine 5'-phosphotransferase | dGTP + Cytidine -> CMP + dGDP | cytosol | 2.7.1.48 | - | -
rxn01706: dUTP:cytidine 5'-phosphotransferase | dUTP + Cytidine -> CMP + dUDP | cytosol | 2.7.1.48 | - | -
rxn00364: ATP:CMP phosphotransferase | ATP + CMP <-> ADP + CDP | cytosol | 2.7.4.14 | - | -
rxn00414: Carbon-dioxide:L-glutamine amido-ligase (ADP-forming, | H2O + 2 ATP + L-Glutamine + H2CO3 -> 2 ADP + Phosphate + L-Glutamate + H+ + Carbamoylphosphate | cytosol | 6.3.5.5 | - | -
rxn01018: Carbamoyl-phosphate:L-aspartate carbamoyltransferase | L-Aspartate + Carbamoylphosphate -> Phosphate + 2 H+ + N-Carbamoyl-L-aspartate | cytosol | 2.1.3.2 | - | -
rxn01465: (S)-Dihydroorotate amidohydrolase | H2O + S-Dihydroorotate <-> H+ + N-Carbamoyl-L-aspartate | cytosol | 3.5.2.3 | - | -
rxn00714: P1,P4-Bis(5'-nucleosyl)-tetraphosphate nucleotidohydrolase | H2O + UppppU -> UTP + UMP | cytosol | 3.6.1.17 | - | -
rxn00410: UTP:ammonia ligase(ADP-forming) | ATP + NH3 + UTP <-> ADP + Phosphate + CTP + 2 H+ | cytosol | 6.3.4.2 | - | -
rxn00407: CTP aminohydrolase | H2O + CTP + H+ -> NH3 + UTP | cytosol | 3.5.4.13 | - | -
rxn00412: UTP:ammonia ligase(ADP-forming) | H2O + ATP + L-Glutamine + UTP -> ADP + Phosphate + L-Glutamate + CTP + 2 H+ | cytosol | 6.3.4.2 | - | -
rxn05236: Ribonucleotide reductase: UTP | UTP + trdrd -> H2O + dUTP + trdox | cytosol | 1.17.4.2 | - | -
rxn01519: dUTP nucleotidohydrolase | H2O + dUTP -> PPi + dUMP | cytosol | 3.6.1.19, 3.6.1.23 | - | -
rxn01521: 5'-nucleotidase (dUMP) | H2O + dUMP -> Phosphate + H+ + Deoxyuridine | cytosol | 3.1.3.5, 3.1.3.5 | - | -
rxn01518: ATP:deoxyuridine 5'-phosphotransferase | ATP + Deoxyuridine -> ADP + dUMP | cytosol | 2.7.1.21 | - | -
rxn01361: (S)-Dihydroorotate:(acceptor) oxidoreductase | NADH + H+ + Orotate -> NAD + S-Dihydroorotate | cytosol | 1.3.1.14, 1.3.99.11, 1.3.3.2 | - | -
rxn01362: Orotidine-5'-phosphate:pyrophosphate phosphoribosyltransferase | PRPP + Orotate -> PPi + Orotidylic acid | cytosol | 2.4.2.10 | - | -
rxn01513: ATP:dTMP phosphotransferase | ATP + dTMP <-> ADP + dTDP | cytosol | 2.7.4.12, 2.7.4.9 | - | -
rxn01626: 5,6-Dihydrouracil amidohydrolase | H2O + Hydrouracil -> H+ + 3-Ureidopropanoate | cytosol | 3.5.2.2 | - | -
rxn00654: N-Carbamoyl-beta-alanine amidohydrolase | H2O + 2 H+ + 3-Ureidopropanoate -> CO2 + NH3 + beta-Alanine | cytosol | 3.5.1.6 | - | -
rxn01800: Deoxycytidine aminohydrolase | H2O + H+ + Deoxycytidine -> NH3 + Deoxyuridine | cytosol | 3.5.4.14, 3.5.4.5 | - | -
rxn02190: 5,6-Dihydrothymine amidohydrolase | H2O + Dihydrothymine -> H+ + 3-Ureidoisobutyrate | cytosol | 3.5.2.2 | - | -
rxn03188: 3-Ureidoisobutyrate amidohydrolase | H2O + 2 H+ + 3-Ureidoisobutyrate -> CO2 + NH3 + 3-Aminoisobutanoate | cytosol | 3.5.1.6 | - | -
rxn02522: 2',3'-Cyclic UMP 3'-nucleotidohydrolase | H2O + 2',3'-Cyclic UMP -> 3'-UMP | cytosol | 3.1.4.16 | - | -
rxn01367: Uridine 3'-monophosphate phosphohydrolase | H2O + 3'-UMP -> Phosphate + H+ + Uridine | cytosol | 3.1.3.6 | - | -
rxn02762: 2',3'-Cyclic CMP 3'-nucleotidohydrolase | H2O + 2',3'-Cyclic CMP -> 3'-CMP | cytosol | 3.1.4.16 | - | -
rxn01704: Cytidine 3'-phosphate phosphohydrolase | H2O + 3'-CMP -> Phosphate + H+ + Cytidine | cytosol | 3.1.3.6 | - | -
rxn05289: TRDR | NADP + trdrd -> NADPH + H+ + trdox | cytosol | 1.6.4.5, 1.8.1.9 | - | -
rxn06075: 2'-Deoxyuridine 5'-diphosphate:oxidized-thioredoxin | UDP + trdrd -> H2O + dUDP + trdox | cytosol | 1.17.4.1 | - | -